Organism: Candida albicans SC5314. Proteins placed by automatic annotation (unreviewed entries).

Member: glycine hydroxymethyltransferase (EC 2.1.2.1). Genes: SHM1 (CAALFM_C703330CA, A0A1D8PRB3)
  (6R)-5,10-methylene-5,6,7,8-tetrahydrofolate + glycine + H2O = (6S)-5,6,7,8-tetrahydrofolate + L-serine [RHEA:15481]
Member: methylenetetrahydrofolate dehydrogenase (NADP(+)) (EC 1.5.1.5); methenyltetrahydrofolate cyclohydrolase (EC 3.5.4.9); formate--tetrahydrofolate ligase (EC 6.3.4.3). Genes: MIS11 (CAALFM_CR07010WA, Q59SM8)
  (6R)-5,10-methylene-5,6,7,8-tetrahydrofolate + NADP(+) = (6R)-5,10-methenyltetrahydrofolate + NADPH [RHEA:22812]
  (6R)-5,10-methenyltetrahydrofolate + H2O = (6R)-10-formyltetrahydrofolate + H(+) [RHEA:23700]
  (6S)-5,6,7,8-tetrahydrofolate + formate + ATP = (6R)-10-formyltetrahydrofolate + ADP + phosphate [RHEA:20221]
Member: methenyltetrahydrofolate cyclohydrolase (EC 3.5.4.9); methylenetetrahydrofolate dehydrogenase (NADP(+)) (EC 1.5.1.5); formate--tetrahydrofolate ligase (EC 6.3.4.3). Genes: MIS12 (CAALFM_CR00080WA, A0A1D8PRL4)
  (6R)-5,10-methenyltetrahydrofolate + H2O = (6R)-10-formyltetrahydrofolate + H(+) [RHEA:23700]
  (6R)-5,10-methylene-5,6,7,8-tetrahydrofolate + NADP(+) = (6R)-5,10-methenyltetrahydrofolate + NADPH [RHEA:22812]
  (6S)-5,6,7,8-tetrahydrofolate + formate + ATP = (6R)-10-formyltetrahydrofolate + ADP + phosphate [RHEA:20221]
Other members. Genes: CAALFM_C210460CA (Q5A5S8), MET13 (CAALFM_C302950CA, Q5AEI0)

Pathway: tetrahydrofolate interconversion (one-carbon metabolism) in Candida albicans SC5314.
